PpGpp biosynthesis in Pseudidiomarina homiensis

Class: Purine metabolism. Proteins placed by automatic annotation (unreviewed entries).

Sub-pathway: ppGpp from GDP
Step 1 of 1: guanosine-3',5'-bis(diphosphate) 3'-diphosphatase (EC 3.1.7.2). Genes: CWI70_10250 (A0A432XXW2)
  guanosine 3',5'-bis(diphosphate) + H2O = GDP + diphosphate + H(+) [RHEA:14253]
